Organism: Phoenicibacter congonensis Marseille-P3241, genome GCF_900169485.1 (Actinomycetota); 3 of 6 orthologous groups of one pathway present.

- GdhA, Glutamate dehydrogenase (COG0334; EC 1.4.1.2;EC 1.4.1.4): B5449_RS04995 (WP_079536220.1, 443 aa)
- GlnA, Glutamine synthetase (COG0174; EC 6.3.1.2): B5449_RS04765 (WP_079536114.1, 440 aa)
- GltD, NADPH-dependent glutamate synthase small chain (COG0493; EC 1.4.1.13): B5449_RS00335 (WP_079535158.1, 618 aa)
Not found in this genome: GltB1 (COG0067), GltB2 (COG0069), GltB3 (COG0070)

Pathway or system: Glutamine biosynthesis.
